Organism: Ferriphaselus amnicola. Proteins placed by automatic annotation (unreviewed entries).

Sub-pathway: protoheme from protoporphyrin-IX
Step 1 of 1: protoporphyrin ferrochelatase (EC 4.98.1.1); coproporphyrin ferrochelatase (EC 4.99.1.9). Genes: hemH (OYT1_ch1212, A0A2Z6GB10)
  heme b + 2 H(+) = protoporphyrin IX + Fe(2+) [RHEA:22584]
  Fe-coproporphyrin III + 2 H(+) = coproporphyrin III + Fe(2+) [RHEA:49572]

Not placed at a step:
Other members. Genes: OYT1_ch0212 (A0A2Z6G8I5)

Pathway: protoheme biosynthesis (porphyrin-containing compound metabolism) in Ferriphaselus amnicola.
